MYBL1: predicted functional interactions
Reactome functional interaction network. Organism: Homo sapiens.

- MYBL1 has a predicted functional interaction (classifier score) with ATAD2 (0.89), CREBBP (0.91), KLF1 (0.90), LIN54 (0.96), MYBL2 (0.93), NLK (0.89), RFX4 (0.90), TADA2B (0.90).